Carbohydrate-active enzymes of one genome, by CAZy family (locus or protein name [GenBank protein]).
Glycoside Hydrolases (GH) in 47 proteins; GlycosylTransferases (GT) in 17 proteins; Carbohydrate Esterases (CE) in 3 proteins; Auxiliary Activitys (AA) in 1 proteins; Carbohydrate-Binding Modules (CBM) in 11 proteins

GH1
  LM850658_01470 [AKS52922.1]
  LM850658_00090 [AKS52671.1]
  LM850658_01315 [AKS52892.1]
  LM850658_02855 [AKS53189.1]
  LM850658_04620 [AKS53531.1]
  LM850658_01550 [AKS52938.1]
  LM850658_01795 [AKS52985.1]
  LM850658_14430 [AKS55383.1]
  LM850658_01275 [AKS52884.1]
GH3
  LM850658_14540 [AKS55405.1]
  LM850658_08865 [AKS54333.1]
GH4
  LM850658_02590 [AKS53136.1]
  LM850658_02665 [AKS53151.1]
GH13
  LM850658_14840 [AKS55464.1]
  LM850658_14270 [AKS55355.1]
  LM850658_01250 [AKS52879.1]
  LM850658_06210 [AKS53841.1]
  LM850658_04295 [AKS53471.1]
  LM850658_00760 [AKS52801.1]
  LM850658_01255 [AKS52880.1]
GH18
  LM850658_09680 [AKS54488.1]
GH18+CBM5
  LM850658_00460 [AKS52743.1]
GH23
  LM850658_03600 [AKS53333.1]
GH31
  LM850658_00755 [AKS52800.1]
  LM850658_00750 [AKS52799.1]
GH31+CBM35
  LM850658_12395 [AKS55001.1]
GH31+CBM35+CBM35+CBM61
  LM850658_12385 [AKS54999.1]
GH38
  LM850658_14265 [AKS55354.1]
  LM850658_02065 [AKS53039.1]
  LM850658_10325 [AKS54616.1]
  LM850658_10320 [AKS54615.1]
  LM850658_01940 [AKS53014.1]
GH65
  LM850658_14805 [AKS55457.1]
  LM850658_10920 [AKS54734.1]
GH73
  LM850658_05945 [AKS53792.1]
  LM850658_11360 [AKS54816.1]
  LM850658_05940 [AKS53791.1]
  LM850658_13165 [AKS55145.1]
  LM850658_05375 [AKS53680.1]
  LM850658_07040 [AKS54004.1]
GH73+CBM50+CBM50+CBM50+CBM50
  LM850658_14025 (MurA) [AKS55310.1]
GH94
  LM850658_08860 [AKS54332.1]
GH125
  LM850658_10315 [AKS54614.1]
GH126
  LM850658_09835 [AKS54519.1]
GH130
  LM850658_04305 [AKS53473.1]
GH170
  LM850658_08825 [AKS54325.1]
GT2
  LM850658_05410 [AKS53687.1]
  LM850658_02625 [AKS53143.1]
  LM850658_05380 [AKS53681.1]
  LM850658_03455 [AKS53304.1]
  LM850658_05395 [AKS53684.1]
GT4
  LM850658_12935 [AKS55108.1]
  LM850658_12940 [AKS55109.1]
GT26
  LM850658_12775 [AKS55076.1]
GT28
  LM850658_10415 [AKS54634.1]
GT51
  LM850658_11490 [AKS54842.1]
  LM850658_09730 [AKS54498.1]
GT108
  LM850658_04300 [AKS53472.1]
GT119
  LM850658_05345 [AKS53674.1]
  LM850658_14000 [AKS55306.1]
  LM850658_12290 [AKS54980.1]
  LM850658_12295 [AKS54981.1]
  LM850658_13995 [AKS55305.1]
CE4
  LM850658_02000 [AKS53026.1]
CE9
  LM850658_10855 [AKS54721.1]
  LM850658_04815 [AKS53569.1]
AA10+CBM5+CBM5
  LM850658_12510 [AKS55023.1]
CBM34+GH13
  LM850658_10945 [AKS54739.1]
CBM50
  LM850658_09975 [AKS54547.1]
  LM850658_04400 [AKS53491.1]
CBM50+CBM50
  LM850658_12780 [AKS55077.1]
  LM850658_02895 [AKS53197.1]

The entry described above is Listeria monocytogenes LM850658.